Organism: Rattus norvegicus (translated from human by orthology)
Evidence: text mining, prediction, high-throughput screens or automatic expansion of pathway diagrams; not curated as such by hand

Text-mined or predicted regulation:
- Mtor acts on [this gene product] [REACH; PMID 23880852, 25476449]
- A6HJF3 induces transcription of [this gene product] [GEREDB; PMID 15793308]
- Runx2 induces transcription of [this gene product] [GEREDB; PMID 18262513]
- Tp53 (Cellular tumor antigen p53) represses transcription of [this gene product] [GEREDB; PMID 19214186]
- Transcription factors without a cited paper, each regulates transcription of [this gene product]: A0A8I5ZMQ8 [ENCODE-proximal, JASPAR, PAZAR, DoRothEA confidence C]; Batf [ENCODE-distal]; Egr1, Tfap2c, Zfp263 [PAZAR, DoRothEA confidence D]; Nfkb1, Satb1 [ReMap, DoRothEA confidence D]; Rad21 [ENCODE-proximal]; Tfap2a, Usf2 [RegNetwork, TRED, DoRothEA confidence D]

Target: A6HQV2
Identifier: A6HQV2